Organism: Physcomitrium patens
Source: MapMan bin assignment (MapMan store resource 542)

De novo (6):
pp3c15_140v3.1, pp3c4_17200v3.1, pp3c1_10100v3.1, pp3c14_20090v3.1, pp3c2_32740v3.1, pp3c15_14250v3.1

Salvage (2):
pp3c17_6390v3.1, pp3s34_420v3.1

MapMan bin: Carbohydrate metabolism > nucleotide sugar biosynthesis > UDP-N-acetylglucosamine biosynthesis
Identifier: 3.13.9
Parent bin: Carbohydrate metabolism > nucleotide sugar biosynthesis
Child terms with annotated genes: Carbohydrate metabolism > nucleotide sugar biosynthesis > UDP-N-acetylglucosamine biosynthesis > de novo biosynthesis (6); Carbohydrate metabolism > nucleotide sugar biosynthesis > UDP-N-acetylglucosamine biosynthesis > salvage biosynthesis (2)
